Organism: Coffea canephora
Source: MapMan bin assignment (PLAZA 5.0)

Demethylase (1):
Cc07_g10650

Demethylase (1):
Cc01_g19860

MapMan bin: RNA processing > RNA modification > mRNA methylation > N6-methyladenosine demethylation
Identifier: 16.5.8.3
Parent bin: RNA processing > RNA modification > mRNA methylation
Child terms with annotated genes: RNA processing > RNA modification > mRNA methylation > N6-methyladenosine demethylation > demethylase (ALKBH9) (1); RNA processing > RNA modification > mRNA methylation > N6-methyladenosine demethylation > demethylase (ALKBH10) (1)
